# Measles - Phodopus roborovskii (desert hamster)
KEGG pathway prob05162
Organism: Phodopus roborovskii (desert hamster) (Eukaryotes > Animals > Mammals > Rodents)
Projected from a reference pathway through KEGG orthologs, so not all of it need apply to this organism.
Class: Human Diseases > Infectious disease: viral

Interactions and regulation (reference wiring, genes placed by orthology):
* Cd46/127215013 [CD46] binds Msn.
* Rigi activates Mavs.
* Mavs activates Traf3 and Chuk/Ikbkb/Ikbkg.
* Traf3 activates the complex of Ikbke + Tbk1.
* The complex of Ikbke + Tbk1 activates Irf3 by phosphorylation.
* Irf3 induces expression of 127224801 [IFNA] group (127224801 [IFNA], 127224803 [IFNA], 127224841 [IFNA], 127224844 [IFNA], 127224845 [IFNA], 127224846 [IFNA], 127224847 [IFNA], 127224848 [IFNA], 127224849 [IFNA]) and Ifnb1.
* Chuk/Ikbkb/Ikbkg activates Nfkbib/Nfkbia.
* Ifih1 activates Mavs.
* Nfkb1/Rela induces expression of 127224801 [IFNA] group and Ifnb1.
* Tlr2/Tlr4 activates Myd88.
* Myd88 activates Irak1/Irak4.
* Irak1/Irak4 activates Traf6.
* Traf6 activates the complex of Map3k7 + Tab2.
* The complex of Map3k7 + Tab2 activates Chuk/Ikbkb/Ikbkg by phosphorylation.
* The complex of Map3k7 + Tab2 indirectly activates Mapk9/Mapk10/Mapk8.
* Mapk9/Mapk10/Mapk8 activates Jun/Fos.
* Jun/Fos induces expression of Il1a/Il1b, Il6 and Il12a/Il12b.
* Tlr7/Tlr9 activates Myd88.
* Irak1/Irak4 activates Irf7.
* Irf7 induces expression of 127224801 [IFNA] group and Ifnb1.
* Ifnb1 group (Ifnb1, 127224801 [IFNA], 127224803 [IFNA], 127224841 [IFNA], 127224844 [IFNA], 127224845 [IFNA], 127224846 [IFNA], 127224847 [IFNA], 127224848 [IFNA], 127224849 [IFNA]) activates Ifnar1/Ifnar2.
* Ifnar1/Ifnar2 binds Jak1/Tyk2.
* Jak1/Tyk2 activates Stat1/Stat2 by phosphorylation.
* Stat1/Stat2 binds Irf9.
* Irf9 induces expression of Oas3/Oas2/127216037 [OAS], Adar, 127227568 [MX] and Eif2ak2.
* Rack1 binds Ifnar1/Ifnar2 and Stat1/Stat2.
* Tnfaip3 inhibits Traf6.
* Nfkb1/Rela induces expression of Il1a/Il1b, Il6 and Il12a/Il12b.
* Eif2ak2 phosphorylates Eif2s1.
* Faslg activates Fas.
* Fas activates Fadd.
* Fadd activates Casp8.
* Casp8 activates Casp3 and Bid.
* Bid activates Bax and Bak1.
* Rchy1 inhibits Tp53/127231704 [TP53] by ubiquitination.
* Tp73 induces expression of Bbc3.
* Tradd activates Fadd.
* Bad inhibits Bcl2 and Bcl2l1.
* Bcl2 inhibits Bax and Bak1.
* 127222385 [CYC] group (127222385 [CYC], 127231040 [CYC], 127231460 [CYC], 127235691 [CYC]) activates Casp9.
* Casp9 activates Casp3.
* Apaf1 activates Casp9.
* Cdkn1b inhibits the complex of Ccnd1 group (Ccnd1, Ccnd2, Ccnd3, Ccne2, Ccne1, 127214752 [CCND3], 127232412 [CCNE]) + Cdk4/Cdk6/Cdk2.
* Il2 activates Il2ra/Il2rb/Il2rg.
* Il2ra/Il2rb/Il2rg binds Jak1/Jak3.
* Jak1/Jak3 activates Stat3/Stat5b/127216372 [STAT5A] by phosphorylation.
* Cd28 indirectly activates Pik3r2 group (Pik3r2, Pik3r1, Pik3r3, Pik3cd, Pik3ca, Pik3cb).
* Pik3r2 group activates Phosphatidylinositol-3,4,5-trisphosphate.
* Phosphatidylinositol-3,4,5-trisphosphate activates Akt3/Akt1/Akt2.
* Akt3/Akt1/Akt2 inhibits Gsk3b by phosphorylation.
* Cblb inhibits Pik3r2 group by ubiquitination.
* Slamf1 inhibits and represses expression of Il12a/Il12b.
* Fcgr2b inhibits and represses expression of Il12a/Il12b.

Genes:
* Pik3cd (127213428): phosphatidylinositol 4,5-bisphosphate 3-kinase catalytic subunit delta isoform [K00922; EC 2.7.1.153]
* Pik3ca (127223328): phosphatidylinositol 4,5-bisphosphate 3-kinase catalytic subunit alpha isoform isoform X1 [K00922; EC 2.7.1.153]
* Pik3cb (127238024): phosphatidylinositol 4,5-bisphosphate 3-kinase catalytic subunit beta isoform [K00922; EC 2.7.1.153]
* Apaf1 (127237866): apoptotic protease-activating factor [K02084]
* Cdk4 (127215685): cyclin-dependent kinase 4 [K02089; EC 2.7.11.22]
* Cdk6 (127216477): cyclin-dependent kinase 6 [K02091; EC 2.7.11.22]
* Bad (127228773): bcl2-associated agonist of cell death isoform X1 [K02158]
* Bax (127213848): apoptosis regulator BAX isoform X1 [K02159]
* Bcl2 (127236284): apoptosis regulator Bcl-2 [K02161]
* Casp3 (127220536): caspase-3 [K02187; EC 3.4.22.56]
* Cdk2 (127215617): cyclin-dependent kinase 2 isoform X1 [K02206; EC 2.7.11.22]
* Fadd (127228595): FAS-associated death domain protein [K02373]
* Nfkb1 (127222971): nuclear factor NF-kappa-B p105 subunit isoform X1 [K02580]
* Nfkbib (127238826): NF-kappa-B inhibitor beta [K02581]
* Pik3r2 (127217216): phosphatidylinositol 3-kinase regulatory subunit beta [K02649]
* Pik3r1 (127220972): phosphatidylinositol 3-kinase regulatory subunit alpha [K02649]
* Pik3r3 (127225197): phosphatidylinositol 3-kinase regulatory subunit gamma isoform X1 [K02649]
* Gsk3b (127227159): glycogen synthase kinase-3 beta isoform X1 [K03083; EC 2.7.11.26]
* Csnk2a1 (127228685): casein kinase II subunit alpha [K03097; EC 2.7.11.1]
* Csnk2a2 (127234877): casein kinase II subunit alpha' isoform X1 [K03097; EC 2.7.11.1]
* Csnk2b (127224338): casein kinase II subunit beta [K03115]
* Tradd (127234649): tumor necrosis factor receptor type 1-associated DEATH domain protein [K03171]
* Traf3 (127231159): TNF receptor-associated factor 3 [K03174]
* Traf6 (127222196): TNF receptor-associated factor 6 [K03175; EC 2.3.2.27]
* Eif2s1 (127230900): translation initiation factor 2 subunit 1 [K03237]
* Eif3h (127235244): translation initiation factor 3 subunit H [K03247]
* 127215013: membrane cofactor protein [K04007]
* Cd46 (127223975): membrane cofactor protein [K04007]
* Fos (127230991): protein c-Fos [K04379]
* Il1a (127221461): interleukin-1 alpha [K04383]
* Faslg (127223236): tumor necrosis factor ligand superfamily member 6 [K04389]
* Fas (127233374): tumor necrosis factor receptor superfamily member 6 isoform X1 [K04390]
* Casp8 (127226337): caspase-8 [K04398; EC 3.4.22.61]
* Casp9 (127213328): caspase-9 [K04399; EC 3.4.22.62]
* Tab2 (127237647): TGF-beta-activated kinase 1 and MAP3K7-binding protein 2 [K04404]
* Map3k7 (127224461): mitogen-activated protein kinase kinase kinase 7 isoform X1 [K04427; EC 2.7.11.25]
* Mapk9 (127219360): mitogen-activated protein kinase 9 isoform X1 [K04440; EC 2.7.11.24]
* Mapk10 (127232178): mitogen-activated protein kinase 10 isoform X1 [K04440; EC 2.7.11.24]
* Mapk8 (127235390): mitogen-activated protein kinase 8 isoform X1 [K04440; EC 2.7.11.24]
* Jun (127224952): transcription factor Jun [K04448]
* Tp53 (127219059): cellular tumor antigen p53 isoform X1 [K04451]
* 127231704: cellular tumor antigen p53-like [K04451]
* Akt3 (127223664): RAC-gamma serine/threonine-protein kinase isoform X1 [K04456; EC 2.7.11.1]
* Akt1 (127231187): RAC-alpha serine/threonine-protein kinase [K04456; EC 2.7.11.1]
* Akt2 (127239025): RAC-beta serine/threonine-protein kinase [K04456; EC 2.7.11.1]
* Chuk (127233576): inhibitor of nuclear factor kappa-B kinase subunit alpha isoform X1 [K04467; EC 2.7.11.10]
* Ccnd1 (127228599): G1/S-specific cyclin-D1 [K04503]
* Il1b (127221462): interleukin-1 beta [K04519]
* Bcl2l1 (127228545): Bcl-2-like 1 (apoptosis regulator Bcl-X) [K04570]
* Stat3 (127216384): signal transducer and activator of transcription 3 isoform X1 [K04692]
* Irf9 (127230369): interferon regulatory factor 9 [K04693]
* Bid (127236186): BH3-interacting domain death agonist [K04726]
* Myd88 (127235106): myeloid differentiation primary response protein MyD88 [K04729]
* Irak1 (127217354): interleukin-1 receptor-associated kinase 1 isoform X1 [K04730; EC 2.7.11.1]
* Irak4 (127225991): interleukin-1 receptor-associated kinase 4 [K04733; EC 2.7.11.1]
* Nfkbia (127230598): NF-kappa-B inhibitor alpha [K04734]
* Rela (127228707): transcription factor p65 isoform X1 [K04735]
* Il2ra (127229952): interleukin-2 receptor subunit alpha [K05068]
* Il2rb (127225752): interleukin-2 receptor subunit beta [K05069]
* Il2rg (127218462): cytokine receptor common subunit gamma [K05070]
* Ifnar1 (127227514): interferon alpha/beta receptor 1 isoform X1 [K05130]
* Ifnar2 (127227512): interferon alpha/beta receptor 2 [K05131]
* Tlr7 (127214478): toll-like receptor 7 [K05404]
* Il6 (127235558): interleukin-6 [K05405]
* Il12a (127232891): interleukin-12 subunit alpha [K05406]
* Tbk1 (127215702): serine/threonine-protein kinase TBK1 [K05410; EC 2.7.11.10]
* Irf3 (127213691): interferon regulatory factor 3 isoform X1 [K05411]
* 127224801: interferon alpha-9-like [K05414]
* 127224803: interferon alpha-12-like [K05414]
* 127224841: interferon alpha-12 [K05414]
* 127224844: interferon alpha-12 [K05414]
* 127224845: interferon alpha-13-like [K05414]
* 127224846: interferon alpha-12-like [K05414]
* 127224847: interferon alpha-12-like [K05414]
* 127224848: interferon alpha-12-like [K05414]
* 127224849: interferon alpha-12-like [K05414]
* Ifnb1 (127224840): interferon beta [K05415]
* Il12b (127219792): interleukin-12 subunit beta [K05425]
* Il2 (127223186): interleukin 2 [K05429]
* Msn (127217869): moesin [K05763]
* 127231639: T-cell surface glycoprotein CD3 delta chain [K06450]
* 127231638: T-cell surface glycoprotein CD3 epsilon chain [K06451]
* 127231627: T-cell surface glycoprotein CD3 gamma chain [K06452]
* Cd28 (127226536): CD28 antigen [K06470]
* Slamf1 (127223595): signaling lymphocytic activation molecule family member 1 [K06536]
* 127237123: CD209 antigen-like protein A isoform X1 [K06563]
* Cdkn1b (127212978): cyclin-dependent kinase inhibitor 1B [K06624]
* Ccne2 (127232242): G1/S-specific cyclin-E1 [K06626]
* 127232412: G1/S-specific cyclin-E1 [K06626]
* Ccne1 (127238622): G1/S-specific cyclin-E1 [K06626]
* Ikbkb (127220313): inhibitor of nuclear factor kappa-B kinase subunit beta isoform X1 [K07209; EC 2.7.11.10]
* Ikbkg (127217362): NF-kappa-B essential modulator isoform X1 [K07210]
* Ikbke (127236377): inhibitor of nuclear factor kappa-B kinase subunit epsilon isoform X1 [K07211; EC 2.7.11.10]
* Rab9a (127214487): Ras-related protein Rab-9A [K07899]
* Rab9b (127218068): Ras-related protein Rab-9B [K07900]
* 127222385: cytochrome c, testis-specific [K08738]
* 127231040: cytochrome c, somatic-like [K08738]
* 127231460: cytochrome c, somatic-like [K08738]
* 127235691: cytochrome c, somatic [K08738]
* Irf7 (127228535): interferon regulatory factor 7 isoform X1 [K09447]
* Bbc3 (127238352): Bcl-2-binding component 3 [K10132]
* Rchy1 (127232390): RING finger and CHY zinc finger domain-containing protein 1 [K10144; EC 2.3.2.27]
* Tp73 (127213507): tumor protein p73 [K10148]
* Ccnd2 (127213021): G1/S-specific cyclin-D2 [K10151]
* 127214752: G1/S-specific cyclin-D3 [K10152]
* Ccnd3 (127236785): G1/S-specific cyclin-D3 [K10152]
* Tlr2 (127232768): toll-like receptor 2 [K10159]
* Tlr4 (127224882): toll-like receptor 4 [K10160]
* Tlr9 (127237372): toll-like receptor 9 [K10161]
* Jak1 (127224978): tyrosine-protein kinase JAK1 [K11217; EC 2.7.10.2]
* Jak3 (127217225): tyrosine-protein kinase JAK3 [K11218; EC 2.7.10.2]
* Tyk2 (127231265): non-receptor tyrosine-protein kinase TYK2 isoform X1 [K11219; EC 2.7.10.2]
* Stat1 (127226208): signal transducer and activator of transcription 1-alpha/beta [K11220]
* Stat2 (127215637): signal transducer and activator of transcription 2 [K11221]
* 127216372: signal transducer and activator of transcription 5A [K11223]
* Stat5b (127216001): signal transducer and activator of transcription 5B [K11224]
* Tnfaip3 (127215037): tumor necrosis factor alpha-induced protein 3 [K11859; EC 3.4.19.12]
* Fcgr2b (127223559): low affinity immunoglobulin gamma Fc region receptor II-b isoform X1 [K12560]
* Rigi (127224502): antiviral innate immune response receptor RIG-I isoform X1 [K12646; EC 5.6.2.6]
* Ifih1 (127222475): interferon-induced helicase C domain-containing protein 1 [K12647; EC 5.6.2.6]
* Mavs (127221418): mitochondrial antiviral-signaling protein [K12648]
* Adar (127233035): double-stranded RNA-specific adenosine deaminase isoform X1 [K12968; EC 3.5.4.37]
* Bak1 (127224244): bcl-2 homologous antagonist/killer isoform X1 [K14021]
* Oas3 (127216035): 2'-5'-oligoadenylate synthase 3 [K14216; EC 2.7.7.84]
* Oas2 (127216036): 2'-5'-oligoadenylate synthase 2 [K14216; EC 2.7.7.84]
* 127216037: 2'-5'-oligoadenylate synthase 1A isoform X1 [K14216; EC 2.7.7.84]
* Rack1 (127219382): guanine nucleotide-binding protein subunit beta-2-like 1 protein [K14753]
* 127227568: interferon-induced GTP-binding protein Mx2 [K14754]
* Eif2ak2 (127217035): interferon-induced, double-stranded RNA-activated protein kinase [K16195; EC 2.7.11.1]
* Cblb (127227249): E3 ubiquitin-protein ligase CBL-B isoform X1 [K22517; EC 2.3.2.27]
